Purine nucleoside salvage in Defluviitoga tunisiensis

Class: Purine metabolism. Proteins placed by automatic annotation (unreviewed entries).

Other members. Genes: DTL3_0619 (A0A0C7NJ25), punA (DTL3_1634, A0A0C7P057)
